A KEGG organism pathway
Organism: Yersinia kristensenii (Prokaryotes > Bacteria > Enterobacteria > Yersinia)
Derived from the reference map by orthology, which does not show that the pathway is active here.

## Reactions
UDP-N-acetyl-alpha-D-glucosamine => UDP-N-acetyl-3-(1-carboxyvinyl)-D-glucosamine. Phosphoenolpyruvate + UDP-N-acetyl-alpha-D-glucosamine <=> UDP-N-acetyl-3-(1-carboxyvinyl)-D-glucosamine + Orthophosphate (R00660, EC 2.5.1.7). Catalysed by UDP-N-acetylglucosamine 1-carboxyvinyltransferase: murA (HRD70_02030).
UDP-N-acetyl-3-(1-carboxyvinyl)-D-glucosamine => UDP-N-acetylmuramate. UDP-N-acetylmuramate + NAD+ <=> UDP-N-acetyl-3-(1-carboxyvinyl)-D-glucosamine + NADH + H+ (R03191, EC 1.3.1.98). Catalysed by UDP-N-acetylmuramate dehydrogenase: murB (HRD70_02840).
UDP-N-acetylmuramate => UDP-N-acetylmuramoyl-L-alanine. ATP + UDP-N-acetylmuramate + L-Alanine <=> ADP + Orthophosphate + UDP-N-acetylmuramoyl-L-alanine (R03193, EC 6.3.2.8). Catalysed by UDP-N-acetylmuramate--alanine ligase: murC (HRD70_08280).
UDP-N-acetylmuramoyl-L-alanine => UDP-N-acetylmuramoyl-L-alanyl-D-glutamate. ATP + UDP-N-acetylmuramoyl-L-alanine + D-Glutamate <=> ADP + Orthophosphate + UDP-N-acetylmuramoyl-L-alanyl-D-glutamate (R02783, EC 6.3.2.9). Catalysed by UDP-N-acetylmuramoylalanine--D-glutamate ligase: murD (HRD70_08265).
UDP-N-acetylmuramoyl-L-alanyl-gamma-D-glutamyl-L-lysine + D-Alanyl-D-alanine => UDPMurNAc(oyl-L-Ala-D-gamma-Glu-L-Lys-D-Ala-D-Ala). ATP + UDP-N-acetylmuramoyl-L-alanyl-gamma-D-glutamyl-L-lysine + D-Alanyl-D-alanine <=> ADP + Orthophosphate + UDPMurNAc(oyl-L-Ala-D-gamma-Glu-L-Lys-D-Ala-D-Ala) (R04573, EC 6.3.2.10). Catalysed by UDP-N-acetylmuramoyl-tripeptide--D-alanyl-D-alanine ligase: murF (HRD70_08255).
UDPMurNAc(oyl-L-Ala-D-gamma-Glu-L-Lys-D-Ala-D-Ala) + di-trans,poly-cis-Undecaprenyl phosphate => MurAc(oyl-L-Ala-D-gamma-Glu-L-Lys-D-Ala-D-Ala)-diphospho-undecaprenol. UDPMurNAc(oyl-L-Ala-D-gamma-Glu-L-Lys-D-Ala-D-Ala) + di-trans,poly-cis-Undecaprenyl phosphate <=> UMP + MurAc(oyl-L-Ala-D-gamma-Glu-L-Lys-D-Ala-D-Ala)-diphospho-undecaprenol (R05629, EC 2.7.8.13). Catalysed by phospho-N-acetylmuramoyl-pentapeptide-transferase: mraY (HRD70_08260).
MurAc(oyl-L-Ala-D-gamma-Glu-L-Lys-D-Ala-D-Ala)-diphospho-undecaprenol => Undecaprenyl-diphospho-N-acetylmuramoyl-(N-acetylglucosamine)-L-alanyl-gamma-D-glutamyl-L-lysyl-D-alanyl-D-alanine. MurAc(oyl-L-Ala-D-gamma-Glu-L-Lys-D-Ala-D-Ala)-diphospho-undecaprenol + UDP-N-acetyl-alpha-D-glucosamine <=> Undecaprenyl-diphospho-N-acetylmuramoyl-(N-acetylglucosamine)-L-alanyl-gamma-D-glutamyl-L-lysyl-D-alanyl-D-alanine + UDP (R05662, EC 2.4.1.227). Catalysed by UDP-N-acetylglucosamine--N-acetylmuramyl-(pentapeptide) pyrophosphoryl-undecaprenol N-acetylglucosamine transferase: murG (HRD70_08275).
UDP-N-acetylmuramoyl-L-alanyl-D-glutamate => UDP-N-acetylmuramoyl-L-alanyl-gamma-D-glutamyl-meso-2,6-diaminopimelate. ATP + UDP-N-acetylmuramoyl-L-alanyl-D-glutamate + meso-2,6-Diaminoheptanedioate <=> ADP + Orthophosphate + UDP-N-acetylmuramoyl-L-alanyl-gamma-D-glutamyl-meso-2,6-diaminopimelate (R02788, EC 6.3.2.13). Catalysed by UDP-N-acetylmuramoyl-L-alanyl-D-glutamate--2,6-diaminopimelate ligase: murE (HRD70_08250).
UDP-N-acetylmuramoyl-L-alanyl-gamma-D-glutamyl-meso-2,6-diaminopimelate + D-Alanyl-D-alanine => UDP-N-acetylmuramoyl-L-alanyl-D-glutamyl-6-carboxy-L-lysyl-D-alanyl-D-alanine. ATP + UDP-N-acetylmuramoyl-L-alanyl-gamma-D-glutamyl-meso-2,6-diaminopimelate + D-Alanyl-D-alanine <=> ADP + Orthophosphate + UDP-N-acetylmuramoyl-L-alanyl-D-glutamyl-6-carboxy-L-lysyl-D-alanyl-D-alanine (R04617, EC 6.3.2.10). Catalysed by UDP-N-acetylmuramoyl-tripeptide--D-alanyl-D-alanine ligase: murF.
UDP-N-acetylmuramoyl-L-alanyl-D-glutamyl-6-carboxy-L-lysyl-D-alanyl-D-alanine + di-trans,poly-cis-Undecaprenyl phosphate => Undecaprenyl-diphospho-N-acetylmuramoyl-L-alanyl-D-glutamyl-meso-2,6-diaminopimeloyl-D-alanyl-D-alanine. UDP-N-acetylmuramoyl-L-alanyl-D-glutamyl-6-carboxy-L-lysyl-D-alanyl-D-alanine + di-trans,poly-cis-Undecaprenyl phosphate <=> UMP + Undecaprenyl-diphospho-N-acetylmuramoyl-L-alanyl-D-glutamyl-meso-2,6-diaminopimeloyl-D-alanyl-D-alanine (R05630, EC 2.7.8.13). Catalysed by phospho-N-acetylmuramoyl-pentapeptide-transferase: mraY.
Undecaprenyl-diphospho-N-acetylmuramoyl-L-alanyl-D-glutamyl-meso-2,6-diaminopimeloyl-D-alanyl-D-alanine => Undecaprenyl-diphospho-N-acetylmuramoyl-(N-acetylglucosamine)-L-alanyl-D-glutamyl-meso-2,6-diaminopimeloyl-D-alanyl-D-alanine. Undecaprenyl-diphospho-N-acetylmuramoyl-L-alanyl-D-glutamyl-meso-2,6-diaminopimeloyl-D-alanyl-D-alanine + UDP-N-acetyl-alpha-D-glucosamine <=> Undecaprenyl-diphospho-N-acetylmuramoyl-(N-acetylglucosamine)-L-alanyl-D-glutamyl-meso-2,6-diaminopimeloyl-D-alanyl-D-alanine + UDP (R05032, EC 2.4.1.227). Catalysed by UDP-N-acetylglucosamine--N-acetylmuramyl-(pentapeptide) pyrophosphoryl-undecaprenol N-acetylglucosamine transferase: murG.
UDP-N-acetyl-3-(1-carboxyvinyl)-D-glucosamine => UDP-N-acetylmuramate. UDP-N-acetylmuramate + NADP+ <=> UDP-N-acetyl-3-(1-carboxyvinyl)-D-glucosamine + NADPH + H+ (R03192, EC 1.3.1.98). Catalysed by UDP-N-acetylmuramate dehydrogenase: murB.
D-Alanine <=> D-Alanyl-D-alanine. ATP + 2 D-Alanine <=> ADP + Orthophosphate + D-Alanyl-D-alanine (R01150, EC 6.3.2.4). Catalysed by D-alanine-D-alanine ligase: HRD70_08285, ddlA (HRD70_21680).
trans,trans-Farnesyl diphosphate => di-trans,poly-cis-Undecaprenyl diphosphate. trans,trans-Farnesyl diphosphate + 8 Isopentenyl diphosphate <=> di-trans,poly-cis-Undecaprenyl diphosphate + 8 Diphosphate (R06447, EC 2.5.1.31). Catalysed by undecaprenyl diphosphate synthase: ispU (HRD70_22115).
di-trans,poly-cis-Undecaprenyl diphosphate => di-trans,poly-cis-Undecaprenyl phosphate. di-trans,poly-cis-Undecaprenyl diphosphate + H2O <=> di-trans,poly-cis-Undecaprenyl phosphate + Orthophosphate (R05627, EC 3.6.1.27). Catalysed by undecaprenyl-diphosphatase: bacA (HRD70_01635); undecaprenyl-diphosphatase: ybjG (HRD70_12315).

## Other genes on the map
mtgA (HRD70_01955): monofunctional biosynthetic peptidoglycan transglycosylase [K03814; EC 2.4.99.28]
mrcA (HRD70_03355): peptidoglycan glycosyltransferase/peptidoglycan DD-transpeptidase MrcA [K05366; EC 2.4.99.28, 3.4.16.4]
mrcB (HRD70_08545): bifunctional glycosyl transferase/transpeptidase [K05365; EC 2.4.99.28, 3.4.16.4]
pbpC (HRD70_10090): peptidoglycan glycosyltransferase PbpC [K05367; EC 2.4.99.28]
mrdA (HRD70_20035): peptidoglycan DD-transpeptidase MrdA [K05515; EC 3.4.16.4]
HRD70_08245: peptidoglycan glycosyltransferase FtsI [K03587; EC 3.4.16.4]
ftsI (HRD70_13765): peptidoglycan glycosyltransferase FtsI [K03587; EC 3.4.16.4]
HRD70_12290: serine hydrolase [K07258; EC 3.4.16.4]
dacA (HRD70_20050): D-alanyl-D-alanine carboxypeptidase DacA [K07258; EC 3.4.16.4]
dacB (HRD70_07055): serine-type D-Ala-D-Ala carboxypeptidase [K07259; EC 3.4.16.4, 3.4.21.-]

This pathway is Peptidoglycan biosynthesis - Yersinia kristensenii.
KEGG pathway yki00550
Class: Metabolism > Glycan biosynthesis and metabolism

Peptidoglycan is a macromolecule made of long aminosugar strands cross-linked by short peptides. It forms the cell wall in bacteria surrounding the cytoplasmic membrane. The glycan strands are typically comprised of repeating N-acetylglucosamine (GlcNAc) and N-acetylmuramic acid (MurNAc) disaccharides. Each MurNAc is linked to a peptide of three to five amino acid residues. Disaccharide subunits are first assembled on the cytoplasmic side of the bacterial membrane on a polyisoprenoid anchor (lipid I and II). Polymerization of disaccharide subunits by transglycosylases and cross-linking of glycan strands by transpeptidases occur on the other side of the membrane. Bacterial cell wall biosynthesis inhibitors form a major class of antibiotics.
